Bradi2g57380 targets (part 2 of 2)
Brachypodium distachyon, PlantRegMap

Method: promoter scan with the factor's binding motif, no further support

Genes with the motif in their promoter, continued:
Bradi1g52970, Bradi1g33130, Bradi1g52730, Bradi3g39990, Bradi1g39363, Bradi3g60150, Bradi2g41890, Bradi4g06611, Bradi5g01935, Bradi4g15113, Bradi3g38682, Bradi3g25768, Bradi4g05810, Bradi1g24796, Bradi1g00278, Bradi1g16880, Bradi1g56743, Bradi1g26945, Bradi3g13660, Bradi4g23935, Bradi3g51240, Bradi2g33011, Bradi5g20547, Bradi4g17233, Bradi1g51817,
Bradi1g01334, Bradi2g38791, Bradi2g28007, Bradi4g24707, Bradi1g33880, Bradi4g23470, Bradi2g62630, Bradi3g21215, Bradi3g14783, Bradi2g00423, Bradi1g61130, Bradi3g61053, Bradi4g43547, Bradi4g26480, Bradi4g08085, Bradi1g73056, Bradi1g59630, Bradi3g15910, Bradi3g58645, Bradi5g04842, Bradi2g20580, Bradi4g23511, Bradi3g42965, Bradi1g36795, Bradi3g32410,
Bradi1g12397, Bradi5g18044, Bradi1g36190, Bradi4g39576, Bradi2g25566, Bradi1g35612, Bradi3g10787, Bradi2g60926, Bradi4g15190, Bradi5g24250, Bradi1g70520, Bradi3g17432, Bradi1g28586, Bradi5g13222, Bradi1g58297, Bradi2g01706, Bradi2g38563, Bradi5g27460, Bradi3g03550, Bradi1g03590, Bradi3g05370, Bradi3g45367, Bradi1g54700, Bradi3g50893, Bradi3g46480,
Bradi1g37210, Bradi4g09390, Bradi4g33190, Bradi1g43830, Bradi3g40510, Bradi3g44071, Bradi1g35720, Bradi2g41350, Bradi3g17316, Bradi4g26530, Bradi3g40580, Bradi4g25090, Bradi4g19306, Bradi4g05490, Bradi1g38155, Bradi3g37120, Bradi3g37420, Bradi5g16480, Bradi5g18880, Bradi3g40767, Bradi2g16090, Bradi2g20320, Bradi2g38183, Bradi2g45147, Bradi5g22200,
Bradi2g52890, Bradi4g04504, Bradi1g21337, Bradi4g36730, Bradi2g37270, Bradi4g44941, Bradi4g40054, Bradi1g58180, Bradi2g38720, Bradi2g31500, Bradi1g28891, Bradi3g38980, Bradi1g24442, Bradi4g01460, Bradi2g38000, Bradi3g20460, Bradi3g27170, Bradi4g16426, Bradi2g08420, Bradi1g28816, Bradi3g07500, Bradi5g08853, Bradi3g17405, Bradi1g26190, Bradi2g05050,
Bradi4g44013, Bradi4g39736, Bradi4g05523, Bradi1g48982, Bradi5g09126, Bradi3g06695, Bradi2g03777, Bradi1g76120, Bradi4g10353, Bradi2g45070, Bradi2g41910, Bradi4g15480, Bradi3g04170, Bradi4g09127, Bradi3g45337, Bradi3g28870, Bradi2g50308, Bradi1g46130, Bradi3g30370, Bradi2g40760, Bradi4g30827, Bradi2g21970, Bradi1g72286, Bradi5g00516, Bradi3g53940,
Bradi5g03201, Bradi1g51720, Bradi4g20650, Bradi5g03977, Bradi3g43430, Bradi3g42869, Bradi2g08400, Bradi2g59570, Bradi3g02470, Bradi3g52510, Bradi1g55492, Bradi1g60531, Bradi1g49657, Bradi2g48956, Bradi5g21270, Bradi1g52360, Bradi5g15027, Bradi2g57027, Bradi3g36560, Bradi1g19053, Bradi3g00721, Bradi5g23285, Bradi2g27197, Bradi2g52820, Bradi1g51070,
Bradi4g00325, Bradi3g55150, Bradi3g22190, Bradi1g05900, Bradi3g29890, Bradi2g15640, Bradi3g36277, Bradi2g10480, Bradi4g22946, Bradi1g42033, Bradi2g36534, Bradi3g43615, Bradi5g08366, Bradi1g45820, Bradi1g70120, Bradi1g77952, Bradi2g07540, Bradi1g70312, Bradi3g42933, Bradi3g44341, Bradi3g45113, Bradi2g58332, Bradi4g25130, Bradi1g12560, Bradi1g34940,
Bradi1g44380, Bradi1g33680, Bradi4g45065, Bradi4g41160, Bradi1g31440, Bradi1g23395, Bradi4g03610, Bradi5g02580, Bradi3g47440, Bradi5g25185, Bradi2g52270, Bradi4g13993, Bradi3g05990, Bradi3g39660, Bradi3g12930, Bradi1g28050, Bradi2g62410, Bradi5g11908, Bradi5g16280, Bradi5g02115, Bradi5g00880, Bradi2g27286, Bradi2g19221, Bradi1g09010, Bradi4g30000,
Bradi1g53430, Bradi5g01198, Bradi4g13204, Bradi4g01130, Bradi2g56435, Bradi1g32720, Bradi3g07242, Bradi4g30897, Bradi4g24867, Bradi4g35440, Bradi2g61777, Bradi4g31816, Bradi2g06515, Bradi4g16310, Bradi2g09850, Bradi2g10575, Bradi2g51126, Bradi1g38010, Bradi2g43050, Bradi4g23747, Bradi3g50010, Bradi4g34637, Bradi4g01800, Bradi3g15791, Bradi1g35470,
Bradi4g17463, Bradi3g54375, Bradi4g37575, Bradi1g01541, Bradi1g48960, Bradi2g42017, Bradi3g47000, Bradi1g47666, Bradi2g07920, Bradi2g60850, Bradi3g50190, Bradi4g02877, Bradi4g42140, Bradi1g22560, Bradi5g21540, Bradi2g07530, Bradi5g24775, Bradi5g09380, Bradi5g00630, Bradi1g13356, Bradi4g24807, Bradi5g24360, Bradi1g62855, Bradi4g21436, Bradi2g15681,
Bradi3g00852, Bradi1g42280, Bradi3g59713, Bradi1g25670, Bradi3g20110, Bradi3g60490, Bradi1g54741, Bradi4g24600, Bradi3g02706, Bradi4g14714, Bradi5g03651, Bradi3g22755, Bradi1g71390, Bradi5g13895, Bradi5g26567, Bradi4g06240, Bradi3g54280, Bradi1g62037, Bradi3g32490, Bradi4g06550, Bradi1g58255, Bradi3g02190, Bradi1g57080, Bradi3g60440, Bradi3g22140,
Bradi3g47955, Bradi2g04317, Bradi1g65340, Bradi2g40850, Bradi4g05770, Bradi4g08825, Bradi3g23330, Bradi4g09265, Bradi3g10990, Bradi3g18410, Bradi4g10710, Bradi3g54240, Bradi3g46657, Bradi5g10867, Bradi4g40197, Bradi2g00443, Bradi4g44690, Bradi3g19483, Bradi1g44605, Bradi3g08301, Bradi1g10281, Bradi1g44270, Bradi1g00497, Bradi3g32653, Bradi4g16428,
Bradi1g03530, Bradi1g75460, Bradi3g28857, Bradi2g38839, Bradi2g14275, Bradi1g06997, Bradi1g29870, Bradi3g04681, Bradi2g17496, Bradi3g19347, Bradi3g33254, Bradi1g59641, Bradi1g56830, Bradi2g04790, Bradi1g09216, Bradi2g24975, Bradi1g16730, Bradi4g17308, Bradi5g26825, Bradi4g11137, Bradi3g45970, Bradi4g34924, Bradi4g01630, Bradi1g61730, Bradi4g27680,
Bradi1g73060, Bradi2g61631, Bradi1g77780, Bradi3g19100, Bradi2g31520, Bradi3g39790, Bradi1g21050, Bradi1g49810, Bradi4g33030, Bradi3g41330, Bradi2g27647, Bradi4g03710, Bradi1g31460, Bradi2g39505, Bradi2g10580, Bradi3g54807, Bradi2g55497, Bradi3g30360, Bradi4g03700, Bradi2g47345, Bradi4g38410, Bradi2g02850, Bradi3g43250, Bradi2g20165, Bradi4g27704,
Bradi2g01694, Bradi3g52180, Bradi1g17615, Bradi5g10700, Bradi1g56660, Bradi2g08652, Bradi4g40001, Bradi2g06590, Bradi4g21210, Bradi4g10101, Bradi1g18890, Bradi1g68090, Bradi1g65920, Bradi1g46070, Bradi2g62310, Bradi2g00910, Bradi4g06230, Bradi3g15097, Bradi1g71180, Bradi5g13410, Bradi1g54931, Bradi4g00800, Bradi4g22420, Bradi4g42817, Bradi3g00932,
Bradi5g09470, Bradi1g64870, Bradi1g05180, Bradi3g59460, Bradi3g07740, Bradi2g26515, Bradi2g32582, Bradi4g10465, Bradi5g02740, Bradi1g12852, Bradi1g45718, Bradi4g40476, Bradi4g41480, Bradi3g59247, Bradi5g13180, Bradi4g21591, Bradi5g27410, Bradi3g42633, Bradi2g41237, Bradi3g44315, Bradi1g12620, Bradi2g18580, Bradi4g06600, Bradi4g14980, Bradi4g06137,
Bradi3g04181, Bradi5g10450, Bradi3g29333, Bradi3g19384, Bradi1g30222, Bradi2g62418, Bradi5g09540, Bradi5g01317, Bradi2g28212, Bradi3g56995, Bradi3g51392, Bradi1g39927, Bradi1g57090, Bradi3g34613, Bradi4g35301, Bradi4g45390, Bradi1g58101, Bradi3g28110, Bradi3g24680, Bradi2g25170, Bradi2g04950, Bradi2g36992, Bradi5g21510, Bradi4g36535, Bradi2g13337,
Bradi2g09177, Bradi2g40950, Bradi3g10680, Bradi5g22353, Bradi3g29504, Bradi3g38885, Bradi3g43766, Bradi3g03270, Bradi2g08390, Bradi2g28427, Bradi4g16394, Bradi4g35350, Bradi1g09240, Bradi3g10937, Bradi3g03307, Bradi2g36687, Bradi3g61106, Bradi1g13223, Bradi3g42730, Bradi4g06730, Bradi1g11680, Bradi1g76000, Bradi1g42320, Bradi4g11065, Bradi3g02371,
Bradi1g56057, Bradi5g15510, Bradi3g27489, Bradi3g25376, Bradi2g37166, Bradi5g11941, Bradi2g02980, Bradi1g58694, Bradi2g36370, Bradi4g35110, Bradi5g09645, Bradi5g18317, Bradi4g33284, Bradi3g25600, Bradi2g14160, Bradi2g37990, Bradi5g23520, Bradi1g50237, Bradi5g04850, Bradi3g04223, Bradi3g55400, Bradi3g19275, Bradi4g38860, Bradi4g44110, Bradi5g26961,
Bradi1g35755, Bradi3g06160, Bradi1g58743, Bradi4g02070, Bradi1g20440, Bradi1g36277, Bradi1g49765, Bradi5g23010, Bradi3g32793, Bradi4g10530, Bradi1g31357, Bradi4g16720, Bradi1g66670, Bradi2g21980, Bradi1g58864, Bradi3g36777, Bradi3g01730, Bradi5g24480, Bradi2g16666, Bradi1g48950, Bradi3g52000, Bradi4g11833, Bradi4g41150, Bradi1g36790, Bradi4g24555,
Bradi1g04830, Bradi4g33416, Bradi1g06766, Bradi1g29441, Bradi1g47320, Bradi2g02976, Bradi1g13350, Bradi3g34628, Bradi1g77200, Bradi2g02640, Bradi5g12360, Bradi1g50460, Bradi3g28070, Bradi1g68255, Bradi3g18745, Bradi1g22160, Bradi4g28706, Bradi2g24952, Bradi2g03850, Bradi3g50780, Bradi1g60770, Bradi2g30625, Bradi4g05817, Bradi4g28240, Bradi4g09948,
Bradi4g37720, Bradi5g14200, Bradi1g09980, Bradi4g37300, Bradi2g46390, Bradi1g19060, Bradi1g37343, Bradi5g27061, Bradi2g05042, Bradi4g02280, Bradi2g20400, Bradi2g50330, Bradi3g27067, Bradi2g03390, Bradi3g04061, Bradi2g15860, Bradi2g05400, Bradi3g01489, Bradi1g52040, Bradi1g58511, Bradi2g54595, Bradi4g10346, Bradi1g37702, Bradi1g43455, Bradi1g70325,
Bradi1g17160, Bradi1g02505, Bradi4g13935, Bradi3g18330, Bradi1g24110, Bradi4g38685, Bradi1g28136, Bradi4g24400, Bradi2g20670, Bradi1g75597, Bradi4g14721, Bradi2g24901, Bradi2g45110, Bradi4g03266, Bradi3g60920, Bradi4g40727, Bradi1g48935, Bradi3g07340, Bradi3g53710, Bradi3g54520, Bradi3g27973, Bradi5g04660, Bradi3g43750, Bradi1g33760, Bradi3g09441,
Bradi2g15157, Bradi3g02480, Bradi1g55380, Bradi2g50070, Bradi1g78475, Bradi2g18600, Bradi4g11060, Bradi5g06628, Bradi3g14023, Bradi3g28513, Bradi1g13710, Bradi2g57558, Bradi3g01390, Bradi5g16930, Bradi2g49196, Bradi1g04957, Bradi1g19490, Bradi1g63270, Bradi4g30610, Bradi4g36866, Bradi3g06066, Bradi4g14730, Bradi4g21092, Bradi4g26275, Bradi4g23280,
Bradi1g74316, Bradi2g01238, Bradi5g14325, Bradi2g10211, Bradi2g19430, Bradi1g22520, Bradi3g55900, Bradi3g54320, Bradi1g66266, Bradi2g44275, Bradi4g09136, Bradi5g13440, Bradi3g16307, Bradi5g20910, Bradi2g50590, Bradi1g34900, Bradi3g00710, Bradi1g78670, Bradi4g43620, Bradi4g45531, Bradi1g08940, Bradi3g57857, Bradi1g46931, Bradi2g51221, Bradi2g08856,
Bradi3g46160, Bradi4g31220, Bradi4g07510, Bradi1g03010, Bradi2g02950, Bradi4g23585, Bradi2g10692, Bradi4g28680, Bradi2g38770, Bradi2g22690, Bradi4g39340, Bradi1g31486, Bradi4g07780, Bradi2g10311, Bradi2g17615, Bradi2g32990, Bradi2g13297, Bradi1g49698, Bradi4g00530, Bradi2g02523, Bradi5g15720, Bradi3g00540, Bradi4g34050, Bradi2g44843, Bradi1g05170,
Bradi4g20011, Bradi5g21620, Bradi2g19147, Bradi4g44562, Bradi5g02967, Bradi2g18320, Bradi1g66571, Bradi4g26571, Bradi4g09370, Bradi1g38200, Bradi3g20560, Bradi4g21180, Bradi3g32591, Bradi4g14850, Bradi1g12157, Bradi1g23735, Bradi1g37576, Bradi4g05474, Bradi3g14200, Bradi4g20986, Bradi3g17539, Bradi3g33790, Bradi1g68620, Bradi1g01330, Bradi1g55700,
Bradi1g62615, Bradi5g10416, Bradi3g12242, Bradi2g53020, Bradi2g25345, Bradi2g35790, Bradi3g53233, Bradi2g20630, Bradi2g60940, Bradi4g26770, Bradi2g56780, Bradi2g48990, Bradi2g27680, Bradi2g38877, Bradi2g13827, Bradi1g62240, Bradi5g11904, Bradi2g37780, Bradi3g01060, Bradi2g60770, Bradi4g42875, Bradi2g04050, Bradi1g56084, Bradi2g28890, Bradi1g30225,
Bradi1g60921, Bradi1g17590, Bradi1g52545, Bradi2g03560, Bradi2g45175, Bradi1g11357, Bradi3g05115, Bradi4g24333, Bradi3g04880, Bradi4g03494, Bradi2g61677, Bradi1g67700, Bradi4g02665, Bradi1g58166, Bradi3g31460, Bradi4g24201, Bradi3g40221, Bradi2g34020, Bradi4g43180, Bradi1g04503, Bradi2g41685, Bradi4g24770, Bradi4g37263, Bradi2g31576, Bradi4g04077,
Bradi4g13777, Bradi1g22970, Bradi1g54586, Bradi4g11367, Bradi1g01790, Bradi1g44976, Bradi3g48060, Bradi4g37917, Bradi3g21541, Bradi1g54007, Bradi4g43910, Bradi4g39190, Bradi4g39887, Bradi1g19470, Bradi4g10453, Bradi3g15140, Bradi1g37611, Bradi1g19350, Bradi4g03497, Bradi4g00363, Bradi4g28617, Bradi4g42011, Bradi1g74087, Bradi4g00330, Bradi4g07197,
Bradi3g16775, Bradi3g37512, Bradi2g59910, Bradi5g26917, Bradi4g06160, Bradi3g14470, Bradi3g14590, Bradi2g26807, Bradi5g20424, Bradi5g10670, Bradi2g32981, Bradi2g24323, Bradi5g13670, Bradi1g38928, Bradi5g15523, Bradi3g31597, Bradi1g30720, Bradi1g76901, Bradi4g33168, Bradi3g08680, Bradi3g40880, Bradi3g02990, Bradi4g09230, Bradi1g28400, Bradi3g40400,
Bradi1g49220, Bradi2g26117, Bradi3g02077, Bradi4g39630, Bradi5g11925, Bradi2g39450, Bradi3g12925, Bradi1g15390, Bradi2g59710, Bradi4g28165, Bradi3g29483, Bradi1g23365, Bradi3g40870, Bradi1g30661, Bradi1g50320, Bradi3g13435, Bradi3g12560, Bradi1g01180, Bradi1g77480, Bradi1g52170, Bradi1g54545, Bradi3g19042, Bradi4g14780, Bradi3g51590, Bradi3g55540,
Bradi1g41775, Bradi4g06850, Bradi1g18950, Bradi4g07803, Bradi4g35253, Bradi4g38242, Bradi4g43538, Bradi4g09827, Bradi1g04288, Bradi3g08270, Bradi3g17532, Bradi4g11694, Bradi1g03340, Bradi2g37440, Bradi3g45290, Bradi3g56617, Bradi1g37100, Bradi5g07655, Bradi3g08110, Bradi4g13226, Bradi4g14010, Bradi4g25730, Bradi2g40460, Bradi4g14957, Bradi2g11370,
Bradi4g26125, Bradi2g38426, Bradi3g09977, Bradi3g36640, Bradi1g04650, Bradi3g45990, Bradi1g32747, Bradi3g57740, Bradi5g13370, Bradi5g11682, Bradi3g02396, Bradi3g57130, Bradi4g15112, Bradi1g52625, Bradi1g53140, Bradi1g11837, Bradi3g35305, Bradi2g60620, Bradi3g03840, Bradi1g59070, Bradi5g13100, Bradi3g01427, Bradi1g16680, Bradi1g30420, Bradi1g51290,
Bradi1g24190, Bradi3g54234, Bradi1g19820, Bradi1g55519, Bradi3g53380, Bradi2g35350, Bradi2g17899, Bradi2g07400, Bradi3g49305, Bradi4g20665, Bradi4g06010, Bradi4g28730, Bradi4g45190, Bradi3g45005, Bradi5g16700, Bradi1g21962, Bradi2g33323, Bradi3g10985, Bradi3g38277, Bradi4g23455, Bradi4g14226, Bradi1g43620, Bradi5g15845, Bradi4g20543, Bradi1g03440,
Bradi1g29240, Bradi2g45830, Bradi3g10733, Bradi2g08510, Bradi3g47985, Bradi5g10277, Bradi1g57228, Bradi1g50530, Bradi2g27945, Bradi3g27400, Bradi1g57310, Bradi4g42655, Bradi3g59830, Bradi1g66913, Bradi1g23845, Bradi1g07492, Bradi4g42700, Bradi3g46110, Bradi3g32250, Bradi3g41140, Bradi2g25010, Bradi3g56421, Bradi1g28836, Bradi1g77485, Bradi4g23550,
Bradi1g75123, Bradi3g49211, Bradi3g18523, Bradi3g34350, Bradi2g60960, Bradi3g09570, Bradi4g09247, Bradi2g08905, Bradi3g31760, Bradi3g47410, Bradi2g60705, Bradi1g69880, Bradi1g65890, Bradi4g27550, Bradi5g00840, Bradi2g18888, Bradi3g04517, Bradi1g28198, Bradi4g26900, Bradi1g47690, Bradi3g34612, Bradi1g67393, Bradi3g60430, Bradi4g42652, Bradi1g41860,
Bradi1g61653, Bradi1g14450, Bradi5g17580, Bradi4g28756, Bradi1g49960, Bradi4g26240, Bradi4g06330, Bradi4g23266, Bradi3g41200, Bradi5g25680, Bradi2g62690, Bradi1g35890, Bradi2g26214, Bradi3g56100, Bradi4g41540, Bradi4g12015, Bradi4g12610, Bradi5g06147, Bradi1g01338, Bradi1g50742, Bradi3g59992, Bradi1g44740, Bradi1g30667, Bradi3g56710, Bradi3g17000,
Bradi4g41717, Bradi3g01190, Bradi3g44540, Bradi1g04510, Bradi1g01170, Bradi1g55693, Bradi2g15152, Bradi1g37430, Bradi3g03780, Bradi3g13431, Bradi2g42180, Bradi3g40205, Bradi2g22640, Bradi1g07006, Bradi5g04340, Bradi4g19177, Bradi1g71760, Bradi4g22750, Bradi2g39330, Bradi1g60666, Bradi1g22840, Bradi3g08115, Bradi4g42307, Bradi1g54465, Bradi1g17712,
Bradi1g42556, Bradi4g27690, Bradi4g14930, Bradi5g02940, Bradi3g51030, Bradi1g77785, Bradi2g08430, Bradi1g61280, Bradi2g38453, Bradi3g05950, Bradi1g46192, Bradi4g25998, Bradi3g45535, Bradi1g01700, Bradi2g51860, Bradi3g18350, Bradi3g39010, Bradi5g01934, Bradi5g26531, Bradi2g16896, Bradi5g05210, Bradi1g70526, Bradi5g12912, Bradi2g33663, Bradi3g56045,
Bradi1g62180, Bradi1g57980, Bradi5g01381, Bradi3g34060, Bradi1g14745, Bradi2g08585, Bradi4g02747, Bradi4g23963, Bradi2g23200, Bradi2g05567, Bradi1g45170, Bradi4g10332, Bradi5g24843, Bradi1g73046, Bradi4g36910, Bradi3g02252, Bradi2g20897, Bradi4g15290, Bradi1g37704, Bradi5g17800, Bradi3g16106, Bradi3g30800, Bradi4g42000, Bradi2g43720, Bradi5g22540,
Bradi3g27074, Bradi1g09280, Bradi2g60464, Bradi4g40110, Bradi4g34207, Bradi1g69927, Bradi1g55354, Bradi3g17750, Bradi3g17950, Bradi3g05181, Bradi4g39167, Bradi4g12881, Bradi4g27454, Bradi4g43530, Bradi4g31490, Bradi4g24840, Bradi4g24906, Bradi1g18185, Bradi4g32817, Bradi4g29021, Bradi1g55514, Bradi2g41620, Bradi4g33395, Bradi3g44863, Bradi3g41100,
Bradi3g27933, Bradi4g26690, Bradi4g38720, Bradi5g22426, Bradi5g24580, Bradi5g26420, Bradi4g25970, Bradi4g32360, Bradi4g44720, Bradi2g22710, Bradi1g48681, Bradi3g34220, Bradi2g59278, Bradi4g32815, Bradi1g02165, Bradi1g66160, Bradi1g48630, Bradi4g20680, Bradi3g37635, Bradi4g15177, Bradi2g01157, Bradi1g58951, Bradi4g26070, Bradi4g19047, Bradi3g36470,
Bradi4g42037, Bradi2g10930, Bradi2g04010, Bradi4g02873, Bradi3g12696, Bradi1g52310, Bradi1g62990, Bradi2g08610, Bradi2g01146, Bradi1g34375, Bradi1g19906, Bradi3g00387, Bradi1g50245, Bradi2g45300, Bradi4g22047, Bradi5g20490, Bradi5g22205, Bradi4g36460, Bradi2g26958, Bradi4g01620, Bradi3g35165, Bradi4g06950, Bradi3g29230, Bradi4g28700, Bradi3g01360,
Bradi2g40790, Bradi3g57480, Bradi1g76407, Bradi2g37840, Bradi3g38003, Bradi2g21240, Bradi3g35347, Bradi3g03894, Bradi3g15535, Bradi4g12060, Bradi1g47855, Bradi5g05630, Bradi4g43813, Bradi1g25640, Bradi3g25637, Bradi4g25670, Bradi1g24820, Bradi1g47660, Bradi2g05777, Bradi4g26625, Bradi2g50820, Bradi1g26960, Bradi1g20900, Bradi2g25117, Bradi4g01580,
Bradi4g44060, Bradi3g29700, Bradi2g50960, Bradi4g29760, Bradi3g55009, Bradi3g17302, Bradi1g66177, Bradi5g08913, Bradi4g36380, Bradi5g10763, Bradi2g05955, Bradi1g02273, Bradi3g04580, Bradi4g42744, Bradi4g11461, Bradi1g25916, Bradi2g07490, Bradi3g51990, Bradi5g23060, Bradi4g37570, Bradi5g08950, Bradi4g29260, Bradi4g41790, Bradi2g08160, Bradi1g06210,
Bradi2g60080, Bradi1g51583, Bradi3g16990, Bradi3g59135, Bradi3g18357, Bradi1g45410, Bradi2g52520, Bradi3g09680, Bradi1g51346, Bradi1g58867, Bradi5g11846, Bradi3g21630, Bradi2g04805, Bradi1g62850, Bradi4g06200, Bradi3g25640, Bradi4g12840, Bradi3g20750, Bradi3g17410, Bradi3g31350, Bradi4g32583, Bradi5g25944, Bradi3g08150, Bradi3g36487, Bradi1g57337,
Bradi1g04980, Bradi2g45710, Bradi4g41810, Bradi5g14335, Bradi1g58810, Bradi4g33400, Bradi1g28513, Bradi2g40110, Bradi1g63660, Bradi1g45230, Bradi1g42850, Bradi2g16520, Bradi4g06250, Bradi1g00362, Bradi3g21466, Bradi3g29740, Bradi3g50960, Bradi5g03746, Bradi3g13384, Bradi3g31534, Bradi5g18331, Bradi4g24480, Bradi3g59220, Bradi5g24622, Bradi3g33630,
Bradi1g59260, Bradi1g46813, Bradi1g04460, Bradi3g53886, Bradi4g05327, Bradi3g28332, Bradi1g39510, Bradi3g20620, Bradi5g01630, Bradi1g29471, Bradi2g34110, Bradi1g57846, Bradi1g30350, Bradi3g51960, Bradi1g56750, Bradi5g26380, Bradi4g09976, Bradi4g03172, Bradi3g27537, Bradi3g14031, Bradi4g42510, Bradi2g45757, Bradi3g14782, Bradi4g30960, Bradi4g07888,
Bradi4g26140, Bradi4g33420, Bradi3g15270, Bradi1g42449, Bradi3g48470, Bradi1g08727, Bradi2g32920, Bradi3g46100, Bradi4g23730, Bradi1g77520, Bradi2g51150, Bradi3g16360, Bradi2g36506, Bradi1g31538, Bradi4g34070, Bradi1g45886, Bradi5g08273, Bradi4g42649, Bradi1g01310, Bradi4g43061, Bradi1g76630, Bradi1g37530, Bradi2g40130, Bradi4g30060, Bradi1g23287,
Bradi2g55797, Bradi3g32340, Bradi1g71140, Bradi5g19175, Bradi3g54380, Bradi5g07675, Bradi1g52125, Bradi4g37500, Bradi3g46320, Bradi5g27065, Bradi1g49997, Bradi5g27417, Bradi1g52367, Bradi1g30140, Bradi4g38012, Bradi1g20830, Bradi5g01043, Bradi4g06840, Bradi1g74040, Bradi4g26627, Bradi3g36174, Bradi2g24390, Bradi1g21890, Bradi3g05530, Bradi3g60018,
Bradi3g47610, Bradi1g54470, Bradi3g15306, Bradi4g25797, Bradi2g36049, Bradi1g48697, Bradi1g14493, Bradi1g62250, Bradi3g18061, Bradi4g11055, Bradi4g06263, Bradi3g46390, Bradi1g08660, Bradi3g53770, Bradi1g04226, Bradi3g47317, Bradi1g09290, Bradi1g19640, Bradi2g59750, Bradi2g06970, Bradi3g29087, Bradi5g17419, Bradi1g32317, Bradi1g37947, Bradi1g27191,
Bradi2g27662, Bradi4g40473, Bradi5g20540, Bradi5g13435, Bradi4g36470, Bradi4g20030, Bradi1g01320, Bradi1g45196, Bradi4g44667, Bradi2g60240, Bradi1g30980, Bradi3g34340, Bradi4g13300, Bradi4g05550, Bradi3g11203, Bradi3g58107, Bradi4g39174, Bradi3g13887, Bradi3g38045, Bradi3g54020, Bradi4g28230, Bradi5g13199, Bradi1g04679, Bradi1g07120, Bradi3g48875,
Bradi2g00530, Bradi3g23341, Bradi5g24630, Bradi1g45354, Bradi3g21747, Bradi4g08080, Bradi1g46920, Bradi1g55357, Bradi1g01100, Bradi2g42997, Bradi4g01590, Bradi2g32957, Bradi2g62710, Bradi3g12650, Bradi3g14140, Bradi2g25834, Bradi1g25918, Bradi5g03062, Bradi2g36950, Bradi1g68914, Bradi1g36185, Bradi3g60981, Bradi2g02261, Bradi1g42340, Bradi4g19937,
Bradi3g11024, Bradi3g47027, Bradi3g14230, Bradi1g14497, Bradi2g17180, Bradi3g20690, Bradi3g02028, Bradi1g75332, Bradi5g10230, Bradi5g21630, Bradi1g06511, Bradi3g21500, Bradi1g50045, Bradi3g56780, Bradi5g03661, Bradi2g58195, Bradi1g75327, Bradi3g03870, Bradi3g04790, Bradi3g21240, Bradi1g28010, Bradi3g49987, Bradi3g41691, Bradi3g19861, Bradi4g38890,
Bradi4g14933, Bradi2g18650, Bradi5g23437, Bradi1g28870, Bradi1g78726, Bradi3g44660, Bradi5g23640, Bradi5g00940, Bradi3g02890, Bradi3g19410, Bradi2g53425, Bradi4g37460, Bradi3g03544, Bradi3g52670, Bradi1g30355, Bradi3g50635, Bradi1g68912, Bradi4g10105, Bradi3g26958, Bradi3g46500, Bradi2g00446, Bradi1g54787, Bradi4g15150, Bradi1g08703, Bradi2g14520,
Bradi1g52425, Bradi5g26332, Bradi5g04020, Bradi4g37568, Bradi4g44050, Bradi3g25298, Bradi3g00597, Bradi2g00430, Bradi3g32353, Bradi4g22815, Bradi1g60740, Bradi1g35400, Bradi1g23297, Bradi5g15860, Bradi5g13034, Bradi1g33017, Bradi4g05680, Bradi2g03015, Bradi1g52000, Bradi1g18220, Bradi4g25152, Bradi2g60310, Bradi4g20565, Bradi4g00230, Bradi1g34180,
Bradi2g21473, Bradi2g36057, Bradi5g21900, Bradi4g42692, Bradi1g19120, Bradi2g61480, Bradi4g09110, Bradi3g07060, Bradi3g34557, Bradi2g13500, Bradi3g07530, Bradi3g60156, Bradi2g13823, Bradi4g14820, Bradi1g06867, Bradi2g05340, Bradi3g17200, Bradi1g10058, Bradi4g42393, Bradi3g05113, Bradi5g10690, Bradi1g65254, Bradi2g01135, Bradi4g14891, Bradi4g13250,
Bradi4g24586, Bradi1g06550, Bradi4g24731, Bradi4g25188, Bradi2g40139, Bradi2g50040, Bradi1g32430, Bradi4g26681, Bradi2g01710, Bradi3g06750, Bradi3g10100, Bradi1g17460, Bradi5g04563, Bradi4g29216, Bradi5g02798, Bradi2g01724, Bradi3g14950, Bradi1g76413, Bradi3g56410, Bradi1g44276, Bradi1g55216, Bradi3g11028, Bradi3g55000, Bradi1g60860, Bradi1g00368,
Bradi1g04477, Bradi4g30240, Bradi1g59190, Bradi3g13397, Bradi4g40810, Bradi2g27007, Bradi2g41160, Bradi4g24110, Bradi3g60456, Bradi1g37000, Bradi4g44675, Bradi3g30457, Bradi5g16253, Bradi2g47952, Bradi3g09880, Bradi1g01692, Bradi1g58820, Bradi3g38290, Bradi1g32933, Bradi3g00066, Bradi2g59226, Bradi5g24980, Bradi2g31793, Bradi1g60902, Bradi4g41390,
Bradi5g10290, Bradi5g25691, Bradi5g21560, Bradi3g01037, Bradi2g17400, Bradi2g37200, Bradi3g53670, Bradi1g48440, Bradi1g62572, Bradi1g37140, Bradi1g50150, Bradi4g01035, Bradi2g23134, Bradi1g77700, Bradi1g49230, Bradi1g50650, Bradi2g35167, Bradi2g03290, Bradi1g74109, Bradi3g14662, Bradi3g15400, Bradi1g27830, Bradi5g25560, Bradi2g16537, Bradi4g02000,
Bradi1g03720, Bradi4g27830, Bradi1g57190, Bradi4g09815, Bradi5g23420, Bradi1g03820, Bradi3g52040, Bradi4g38048, Bradi4g13371, Bradi2g06880, Bradi2g50680, Bradi4g23227, Bradi4g23350, Bradi1g06440, Bradi2g00780, Bradi5g26880, Bradi1g03900, Bradi4g04500, Bradi1g31547, Bradi1g17340, Bradi5g12466, Bradi4g42470, Bradi5g18643, Bradi1g28300, Bradi2g38906,
Bradi2g06821, Bradi1g47175, Bradi2g62095, Bradi1g34780, Bradi2g05234, Bradi3g01110, Bradi3g21460, Bradi5g23320, Bradi2g42902, Bradi1g25612, Bradi3g11390, Bradi2g42665, Bradi4g42422, Bradi4g12818, Bradi1g20870, Bradi4g28580, Bradi1g69617, Bradi3g34176, Bradi2g22340, Bradi1g25622, Bradi1g18793, Bradi1g55835, Bradi3g30795, Bradi1g52480, Bradi2g51896,
Bradi2g62165, Bradi2g01258, Bradi1g66800, Bradi1g20423, Bradi3g44280, Bradi2g21615, Bradi4g20685, Bradi4g09776, Bradi5g22580, Bradi4g13523, Bradi2g18830, Bradi3g29191, Bradi4g02340, Bradi1g38118, Bradi2g35300, Bradi5g05230, Bradi1g11070, Bradi2g38400, Bradi2g16480, Bradi5g12490, Bradi2g59964, Bradi2g14350, Bradi1g66306, Bradi3g50670, Bradi4g22015,
Bradi4g01190, Bradi1g06002, Bradi3g28784, Bradi1g60394, Bradi1g59390, Bradi5g10904, Bradi1g50965, Bradi4g45200, Bradi4g17287, Bradi4g37943, Bradi1g34712, Bradi2g45985, Bradi2g59720, Bradi3g12690, Bradi2g39132, Bradi2g59115, Bradi5g25920, Bradi1g69810, Bradi2g31830, Bradi4g26487, Bradi2g04180, Bradi2g62360, Bradi4g37040, Bradi1g10380, Bradi5g18773,
Bradi3g18720, Bradi1g56626, Bradi1g53730, Bradi1g18305, Bradi3g20597, Bradi4g11608
